Organism: Mycolicibacterium aromaticivorans JS19b1 = JCM 16368. Proteins placed by automatic annotation (unreviewed entries).

Sub-pathway: L-seryl-tRNA(Sec) from L-serine and tRNA(Sec)
Step 1 of 1: serine--tRNA ligase (EC 6.1.1.11). Genes: serS (Y900_012255, A0A064CLU2)
  tRNA(Ser) + L-serine + ATP = L-seryl-tRNA(Ser) + AMP + diphosphate + H(+) [RHEA:12292]
  tRNA(Sec) + L-serine + ATP = L-seryl-tRNA(Sec) + AMP + diphosphate + H(+) [RHEA:42580]

Pathway: selenocysteinyl-tRNA(Sec) biosynthesis (aminoacyl-trna biosynthesis) in Mycolicibacterium aromaticivorans JS19b1 = JCM 16368.
